Pathway: Protein processing in endoplasmic reticulum - Neurospora crassa
KEGG pathway ncr04141
Organism: Neurospora crassa (Eukaryotes > Fungi > Ascomycetes > Sordariomycetes)
The steps and any description are KEGG's general ones. This genome's genes are matched to them by orthology.
Class: Genetic Information Processing > Folding, sorting and degradation

[Interactions and regulation (reference wiring, genes placed by orthology)]
- NCU04063 [SEC13]/NCU06738 [SEC31] binds NCU01318 [SEC23]/NCU02391 [SEC24]/NCU06868 [SEC24] and NCU11181 [SAR1].
- NCU02074 [ERO1LB] activates erp38 group (erp38, NCU09223 [PDIA1], NCU00813 [PDIA6], NCU06344 [EPS1]).
- NCU02599 [BCAP31] binds NCU08897 [SEC61A]/NCU08379 [SEC61B]/NCU04127 [SEC61G].
- NCU08955 [UBXN1_4]/NCU01100 [NSFL1C] binds NCU00018 [VCP].
- NCU02680 [NPLOC4] binds NCU00018 [VCP] and NCU06856 [UFD1].

[Genes]
- NCU08897: protein transporter SEC61 subunit alpha [K10956]
- NCU08379: hypothetical protein [K09481]
- NCU04127: hypothetical protein [K07342]
- NCU06333: translocation protein SEC62 [K12275]
- NCU00169: translocation complex component [K09540]
- NCU02541: oligosaccharyltransferase alpha subunit [K12666]
- NCU11248: oligosaccharyltransferase subunit ribophorin II [K12667]
- NCU09216: oligosaccharyl transferase epsilon subunit [K12668]
- NCU03995: oligosaccharyl transferase subunit [K12669]
- NCU00669: oligosaccharyl transferase subunit [K12670]
- NCU01794: hypothetical protein [K00730]
- ti (NCU10497): tiny [K07151; EC 2.4.99.18]
- gh63-1 (NCU03657): glycosylhydrolase family 63-1 [K01228; EC 3.2.1.106]
- NCU00968: SIL1 [K14001]
- NCU09485: chaperone dnaK [K09486]
- grp78 (NCU03982): glucose regulated protein 78 [K09490; EC 5.6.1.10]
- NCU02424: DnaJ and TPR domain-containing protein [K09523]
- NCU11102: SCJ1 [K14002]
- gh31-2 (NCU04203): glycosylhydrolase family 31-2 [K05546; EC 3.2.1.207]
- NCU05606: glucosidase 2 subunit beta [K08288]
- NCU09265: calreticulin [K08054]
- gh47-3 (NCU01059): glycosylhydrolase family 47-3 [K01230; EC 3.2.1.113]
- gh47-6 (NCU02235): glycosylhydrolase family 47-6 [K01230; EC 3.2.1.113]
- gh47-2 (NCU03134): glycosylhydrolase family 47-2 [K01230; EC 3.2.1.113]
- gh47-4 (NCU05836): glycosylhydrolase 47-4 [K01230; EC 3.2.1.113]
- gh47-5 (NCU07067): glycosylhydrolase 47-5 [K01230; EC 3.2.1.113]
- gh47-8 (NCU09028): glycosylhydrolase 47-8 [K01230; EC 3.2.1.113]
- gh47-1 (NCU02778): glycosylhydrolase family 47-1 [K23741; EC 3.2.1.209]
- NCU06242: lectin family integral membrane protein [K10082]
- NCU00162: hypothetical protein [K10080]
- NCU11181: Ras superfamily GTPase [K07953; EC 3.6.5.-]
- NCU04063: protein transporter sec-13 [K14004]
- NCU06738: protein transporter sec-31 [K14005]
- NCU01318: protein transporter sec-23 [K14006]
- NCU02391: protein transporter sec-24 [K14007]
- NCU06868: Sec23/Sec24 family protein [K14007]
- NCU02349: UDP-glucose:glycoprotein glucosyltransferase [K11718; EC 2.4.1.-]
- NCU09223: protein disulfide-isomerase [K09580; EC 5.3.4.1]
- NCU00813: disulfide isomerase [K09584; EC 5.3.4.1]
- erp38 (NCU03739): ERP38 protein [K09584; EC 5.3.4.1]
- NCU06344: disulfide isomerase [K13996; EC 5.3.4.1]
- NCU02074: endoplasmic oxidoreductin-1 [K10976; EC 1.8.4.-]
- NCU08445: misfolded glycoproteins degradation protein Yos9 [K10088]
- NCU02599: BAP31 domain-containing protein [K14009]
- NCU00146: ER-associated proteolytic system protein Der1 [K13989]
- NCU08955: UBX domain-containing protein [K24348]
- NCU01100: hypothetical protein [K14012]
- NCU00018: cell division control protein Cdc48 [K13525]
- NCU02680: nuclear protein localization protein 4 [K14015]
- NCU06856: ubiquitin fusion degradation protein [K14016]
- hsp70-2 (NCU02075): heat shock protein 70-2 [K03283]
- hsp70-1 (NCU09602): heat shock protein 70-1 [K03283]
- NCU00465: chaperone dnaJ [K09503]
- NCU07414: hypothetical protein similar to protein mitochondrial targeting protein Mas5 [K09503]
- NCU03335: ER associated DnaJ chaperone [K09518]
- hsp80 (NCU04142): heat shock protein 80 [K04079]
- NCU04172: hsp70-like protein [K09562]
- NCU02353: hypothetical protein [K13719; EC 3.1.2.-]
- NCU00880: phospholipase A-2-activating protein [K14018]
- rad23 (NCU07542): rad23-like [K10839]
- NCU03028: deubiquitination-protection protein dph1 [K04523]
- un-7 (NCU00651): peptide N-glycanase-1 [K01456; EC 3.5.1.52]
- NCU03357: ubiquitin conjugation factor E4 [K10597; EC 2.3.2.27]
- NCU08277: eukaryotic translation initiation factor 2 alpha subunit [K03237]
- stk-14 (NCU02202): serine/threonine protein kinase-14 [K08852; EC 2.7.11.1, 3.1.26.-]
- NCU07516: RING finger membrane protein [K10661; EC 2.3.2.27]
- NCU01268: ubiquitin-conjugating enzyme E2 6 [K10578; EC 2.3.2.23]
- NCU05592: ubiquitin-conjugating enzyme [K04554; EC 2.3.2.23]
- NCU07264: ubiquitin-conjugating enzyme E2 15 [K10575; EC 2.3.2.23]
- NCU03623: ubiquitin-conjugating enzyme E [K04555; EC 2.3.2.23]
- NCU07672: hypothetical protein [K14022]
- NCU04633: RING finger protein [K10601; EC 2.3.2.27]
- NCU10789: ubiquitin-protein ligase Sel1/Ubx2 [K14026]
- NCU10270: hypothetical protein [K09561; EC 2.3.2.27]
- NCU02289: ubiquitin-conjugating enzyme E2 [K06689; EC 2.3.2.23]
- cul-1 (NCU05204): cullin-1 [K03347]
- scon-3 (NCU08991): sulfur control-3 [K03094]
